Organism: Blastococcus xanthinilyticus. Proteins placed by automatic annotation (unreviewed entries).

Member: phosphoenolpyruvate carboxykinase (GTP) (EC 4.1.1.32). Genes: pckG (BD833_105151, A0A5S5CYN5), pckG (BD833_103158, A0A5S5D2H6)
  oxaloacetate + GTP = phosphoenolpyruvate + GDP + CO2 [RHEA:10388]
Member: fructose-bisphosphatase (EC 3.1.3.11). Genes: BD833_1288 (A0A5S5CK53)
  beta-D-fructose 1,6-bisphosphate + H2O = beta-D-fructose 6-phosphate + phosphate [RHEA:11064]
Member: glucose-6-phosphate isomerase (EC 5.3.1.9). Genes: pgi (BD833_1226, A0A5S5CL96)
  alpha-D-glucose 6-phosphate = beta-D-fructose 6-phosphate [RHEA:11816]
Member: triose-phosphate isomerase (EC 5.3.1.1). Genes: tpiA (BD833_101290, A0A5S5D733)
  D-glyceraldehyde 3-phosphate = dihydroxyacetone phosphate [RHEA:18585]
Member: pyruvate carboxylase (EC 6.4.1.1). Genes: BD833_101191 (A0A5S5D367)
  hydrogencarbonate + pyruvate + ATP = oxaloacetate + ADP + phosphate + H(+) [RHEA:20844]

Pathway: gluconeogenesis (carbohydrate biosynthesis) in Blastococcus xanthinilyticus.
